Organism: Niveispirillum cyanobacteriorum. Proteins placed by automatic annotation (unreviewed entries).

Sub-pathway: lipid IV(A) from (3R)-3-hydroxytetradecanoyl-[acyl-carrier-protein] and UDP-N-acetyl-alpha-D-glucosamine
Step 1 of 6: acyl-[acyl-carrier-protein]--UDP-N-acetylglucosamine O-acyltransferase (EC 2.3.1.129). Genes: lpxA (C0V82_06020, A0A2K9N9L3)
  a (3R)-hydroxyacyl-[ACP] + UDP-N-acetyl-alpha-D-glucosamine = a UDP-3-O-[(3R)-3-hydroxyacyl]-N-acetyl-alpha-D-glucosamine + holo-[ACP] [RHEA:67812]
Step 2 of 6: UDP-3-O-acyl-N-acetylglucosamine deacetylase (EC 3.5.1.108). Genes: lpxC (C0V82_07550, A0A2K9NAS4)
  a UDP-3-O-[(3R)-3-hydroxyacyl]-N-acetyl-alpha-D-glucosamine + H2O = a UDP-3-O-[(3R)-3-hydroxyacyl]-alpha-D-glucosamine + acetate [RHEA:67816]
Step 6 of 6: tetraacyldisaccharide 4'-kinase (EC 2.7.1.130). Genes: lpxK (C0V82_06640, A0A2K9N9W2)
  a lipid A disaccharide + ATP = a lipid IVA + ADP + H(+) [RHEA:67840]

Pathway: lipid IV(A) biosynthesis (glycolipid biosynthesis) in Niveispirillum cyanobacteriorum.
